Protein glycosylation in Oreotrochilus melanogaster

Class: Protein modification. Proteins placed by automatic annotation (unreviewed entries).

Member: alpha-1,3-mannosyl-glycoprotein 2-beta-N-acetylglucosaminyltransferase (EC 2.4.1.101). Genes: Mgat1 (OREMEL_R13130, A0A7L3ND00)
  N(4)-(alpha-D-Man-(1->3)-[alpha-D-Man-(1->3)-[alpha-D-Man-(1->6)]-alpha-D-Man-(1->6)]-beta-D-Man-(1->4)-beta-D-GlcNAc-(1->4)-beta-D-GlcNAc)-L-asparaginyl-[protein] (N-glucan mannose isomer 5A1,2) + UDP-N-acetyl-alpha-D-glucosamine = N(4)-{beta-D-GlcNAc-(1->2)-alpha-D-Man-(1->3)-[alpha-D-Man-(1->3)-[alpha-D-Man-(1->6)]-alpha-D-Man-(1->6)]-beta-D-Man-(1->4)-beta-D-GlcNAc-(1->4)-beta-D-GlcNAc}-L-asparaginyl-[protein] + UDP + H(+) [RHEA:11456]
Member: UDP-N-acetylglucosamine--dolichyl-phosphate N-acetylglucosaminephosphotransferase (EC 2.7.8.15). Genes: Dpagt1 (OREMEL_R10605, A0A7L3N1S4)
  a di-trans,poly-cis-dolichyl phosphate + UDP-N-acetyl-alpha-D-glucosamine = an N-acetyl-alpha-D-glucosaminyl-diphospho-di-trans,poly-cis-dolichol + UMP [RHEA:13289]
Member: dolichyldiphosphatase (EC 3.6.1.43). Genes: Dolpp1 (OREMEL_R04130, A0A7L3NFV2)
  a di-trans,poly-cis-dolichyl diphosphate + H2O = a di-trans,poly-cis-dolichyl phosphate + phosphate + H(+) [RHEA:14385]
Member: N-acetylgalactosaminide beta-1,3-galactosyltransferase (EC 2.4.1.122). Genes: C1galt1 (OREMEL_R08898, A0A7L3NGP3)
  an N-acetyl-alpha-D-galactosaminyl derivative + UDP-alpha-D-galactose = a beta-D-galactosyl-(1->3)-N-acetyl-alpha-D-galactosaminyl derivative + UDP + H(+) [RHEA:15621]
Member: alpha-1,6-mannosyl-glycoprotein 6-beta-N-acetylglucosaminyltransferase (EC 2.4.1.155). Genes: Mgat5 (OREMEL_R04263, A0A7L3N8U6), Mgat5b (OREMEL_R01982, A0A7L3NHY5)
  N(4)-{beta-D-GlcNAc-(1->2)-[beta-D-GlcNAc-(1->4)]-alpha-D-Man-(1->3)-[beta-D-GlcNAc-(1->2)-alpha-D-Man-(1->6)]-beta-D-Man-(1->4)-beta-D-GlcNAc-(1->4)-beta-D-GlcNAc}-L-asparaginyl-[protein] + UDP-N-acetyl-alpha-D-glucosamine = N(4)-{beta-D-GlcNAc-(1->2)-[beta-D-GlcNAc-(1->4)]-alpha-D-Man-(1->3)-[beta-D-GlcNAc-(1->2)-[beta-D-GlcNAc-(1->6)]-alpha-D-Man-(1->6)]-beta-D-Man-(1->4)-beta-D-GlcNAc-(1->4)-beta-D-GlcNAc}-L-asparaginyl-[protein] + UDP + H(+) [RHEA:16921]
Member: N-acetyllactosamine synthase (EC 2.4.1.90). Genes: B4galt1 (OREMEL_R12042, A0A7L3NMH8), B4galt2 (OREMEL_R02890, A0A7L3NNU9)
  N-acetyl-D-glucosamine + UDP-alpha-D-galactose = beta-D-galactosyl-(1->4)-N-acetyl-D-glucosamine + UDP + H(+) [RHEA:17745]
Member: dolichyl-phosphate beta-D-mannosyltransferase (EC 2.4.1.83). Genes: Dpm1 (OREMEL_R01612, A0A7L3N8B0)
  a di-trans,poly-cis-dolichyl phosphate + GDP-alpha-D-mannose = a di-trans,poly-cis-dolichyl beta-D-mannosyl phosphate + GDP [RHEA:21184]
Member: dolichyl-diphosphooligosaccharide--protein glycotransferase (EC 2.4.99.18). Genes: Stt3b (OREMEL_R07299, A0A7L3NQL4)
  a di-trans,poly-cis-dolichyl diphosphooligosaccharide + L-asparaginyl-[protein] = N(4)-(oligosaccharide-(1->4)-N-acetyl-beta-D-glucosaminyl-(1->4)-N-acetyl-beta-D-glucosaminyl)-L-asparaginyl-[protein] + a di-trans,poly-cis-dolichyl diphosphate + H(+) [RHEA:22980]
Member: galactosylgalactosylxylosylprotein 3-beta-glucuronosyltransferase (EC 2.4.1.135). Genes: B3gat1_0 (OREMEL_R05879, A0A7L3NJD0), B3gat1_1 (OREMEL_R10928, A0A7L3NRG1)
  3-O-(beta-D-galactosyl-(1->3)-beta-D-galactosyl-(1->4)-beta-D-xylosyl)-L-seryl-[protein] + UDP-alpha-D-glucuronate = 3-O-(beta-D-GlcA-(1->3)-beta-D-Gal-(1->3)-beta-D-Gal-(1->4)-beta-D-Xyl)-L-seryl-[protein] + UDP + H(+) [RHEA:24168]
Member: GDP-Man:Man2GlcNAc2-PP-dolichol alpha-1,6-mannosyltransferase (EC 2.4.1.257); GDP-Man:Man1GlcNAc2-PP-dolichol alpha-1,3-mannosyltransferase (EC 2.4.1.132). Genes: Alg2 (OREMEL_R13714, A0A7L3NKV1)
  an alpha-D-Man-(1->3)-beta-D-Man-(1->4)-beta-D-GlcNAc-(1->4)-alpha-D-GlcNAc-diphospho-di-trans,poly-cis-dolichol + GDP-alpha-D-mannose = an alpha-D-Man-(1->3)-[alpha-D-Man-(1->6)]-beta-D-Man-(1->4)-beta-D-GlcNAc-(1->4)-alpha-D-GlcNAc-diphospho-di-trans,poly-cis-dolichol + GDP + H(+) [RHEA:29519]
  a beta-D-Man-(1->4)-beta-D-GlcNAc-(1->4)-alpha-D-GlcNAc-diphospho-di-trans,poly-cis-dolichol + GDP-alpha-D-mannose = an alpha-D-Man-(1->3)-beta-D-Man-(1->4)-beta-D-GlcNAc-(1->4)-alpha-D-GlcNAc-diphospho-di-trans,poly-cis-dolichol + GDP + H(+) [RHEA:29515]
Member: GDP-Man:Man3GlcNAc2-PP-dolichol alpha-1,2-mannosyltransferase (EC 2.4.1.131). Genes: Alg11 (OREMEL_R06422, A0A7L3NFI0)
  an alpha-D-Man-(1->3)-[alpha-D-Man-(1->6)]-beta-D-Man-(1->4)-beta-D-GlcNAc-(1->4)-alpha-D-GlcNAc-diphospho-di-trans,poly-cis-dolichol + 2 GDP-alpha-D-mannose = an alpha-D-Man-(1->2)-alpha-D-Man-(1->2)-alpha-D-Man-(1->3)-[alpha-D-Man-(1->6)]-beta-D-Man-(1->4)-beta-D-GlcNAc-(1->4)-alpha-D-GlcNAc-diphospho-di-trans,poly-cis-dolichol + 2 GDP + 2 H(+) [RHEA:29523]
Member: dolichyl-P-Man:Man7GlcNAc2-PP-dolichol alpha-1,6-mannosyltransferase (EC 2.4.1.260). Genes: Alg12 (OREMEL_R04498, A0A7L3N9B1)
  an alpha-D-Man-(1->2)-alpha-D-Man-(1->2)-alpha-D-Man-(1->3)-[alpha-D-Man-(1->2)-alpha-D-Man-(1->3)-alpha-D-Man-(1->6)]-beta-D-Man-(1->4)-beta-D-GlcNAc-(1->4)-alpha-D-GlcNAc-diphospho-di-trans,poly-cis-dolichol + a di-trans,poly-cis-dolichyl beta-D-mannosyl phosphate = an alpha-D-Man-(1->2)-alpha-D-Man-(1->2)-alpha-D-Man-(1->3)-[alpha-D-Man-(1->2)-alpha-D-Man-(1->3)-[alpha-D-Man-(1->6)]-alpha-D-Man-(1->6)]-beta-D-Man-(1->4)-beta-D-GlcNAc-(1->4)-alpha-D-GlcNAc-diphospho-di-trans,poly-cis-dolichol + a di-trans,poly-cis-dolichyl phosphate + H(+) [RHEA:29535]
Member: dolichyl-P-Glc:Man9GlcNAc2-PP-dolichol alpha-1,3-glucosyltransferase (EC 2.4.1.267). Genes: Alg6 (OREMEL_R08020, A0A7L3MV89)
  an alpha-D-Man-(1->2)-alpha-D-Man-(1->2)-alpha-D-Man-(1->3)-[alpha-D-Man-(1->2)-alpha-D-Man-(1->3)-[alpha-D-Man-(1->2)-alpha-D-Man-(1->6)]-alpha-D-Man-(1->6)]-beta-D-Man-(1->4)-beta-D-GlcNAc-(1->4)-alpha-D-GlcNAc-diphospho-di-trans,poly-cis-dolichol + a di-trans,poly-cis-dolichyl beta-D-glucosyl phosphate = an alpha-D-Glc-(1->3)-alpha-D-Man-(1->2)-alpha-D-Man-(1->2)-alpha-D-Man-(1->3)-[alpha-D-Man-(1->2)-alpha-D-Man-(1->3)-[alpha-D-Man-(1->2)-alpha-D-Man-(1->6)]-alpha-D-Man-(1->6)]-beta-D-Man-(1->4)-beta-D-GlcNAc-(1->4)-alpha-D-GlcNAc-diphospho-di-trans,poly-cis-dolichol + a di-trans,poly-cis-dolichyl phosphate + H(+) [RHEA:30635]
Member: glucosylceramide beta-1,4-galactosyltransferase (EC 2.4.1.274). Genes: B4galt6 (OREMEL_R00988, A0A7L3N785), B4galt5 (OREMEL_R07582, A0A7L3NBI6)
  a beta-D-glucosyl-(1<->1')-N-acylsphing-4-enine + UDP-alpha-D-galactose = a beta-D-Gal-(1->4)-beta-D-Glc-(1<->1)-Cer(d18:1(4E)) + UDP + H(+) [RHEA:31495]
Member: protein O-mannose beta-1,4-N-acetylglucosaminyltransferase (EC 2.4.1.312). Genes: Pomgnt2 (OREMEL_R06243, A0A7L3NH83)
  3-O-(alpha-D-mannosyl)-L-threonyl-[protein] + UDP-N-acetyl-alpha-D-glucosamine = 3-O-(N-acetyl-beta-D-glucosaminyl-(1->4)-alpha-D-mannosyl)-L-threonyl-[protein] + UDP + H(+) [RHEA:37663]
Member: polypeptide N-acetylgalactosaminyltransferase (EC 2.4.1.41). Genes: Galnt10 (OREMEL_R01696, A0A7L3N3P9), Galnt2 (OREMEL_R10241, A0A7L3NA86), Galnt3 (OREMEL_R04157, A0A7L3ND60), Galnt16 (OREMEL_R04601, A0A7L3NE52), Galnt11 (OREMEL_R02054, A0A7L3NK10), Galnt7 (OREMEL_R12389, A0A7L3NMA1), Galnt14 (OREMEL_R08937, A0A7L3NPX3)
  L-threonyl-[protein] + UDP-N-acetyl-alpha-D-galactosamine = a 3-O-[N-acetyl-alpha-D-galactosaminyl]-L-threonyl-[protein] + UDP + H(+) [RHEA:52424]
  L-seryl-[protein] + UDP-N-acetyl-alpha-D-galactosamine = a 3-O-[N-acetyl-alpha-D-galactosaminyl]-L-seryl-[protein] + UDP + H(+) [RHEA:23956]
Member: dolichyl-phosphate-mannose--protein mannosyltransferase (EC 2.4.1.109). Genes: Pomt1 (OREMEL_R11418, A0A7L3NS96)
  a di-trans,poly-cis-dolichyl beta-D-mannosyl phosphate + L-threonyl-[protein] = 3-O-(alpha-D-mannosyl)-L-threonyl-[protein] + a di-trans,poly-cis-dolichyl phosphate + H(+) [RHEA:53396]
  a di-trans,poly-cis-dolichyl beta-D-mannosyl phosphate + L-seryl-[protein] = 3-O-(alpha-D-mannosyl)-L-seryl-[protein] + a di-trans,poly-cis-dolichyl phosphate + H(+) [RHEA:17377]
Member. Genes: Pomgnt1 (OREMEL_R02579, A0A7L3NCF1)
  3-O-(alpha-D-mannosyl)-L-threonyl-[protein] + UDP-N-acetyl-alpha-D-glucosamine = 3-O-(N-acetyl-beta-D-glucosaminyl-(1->2)-alpha-D-mannosyl)-L-threonyl-[protein] + UDP + H(+) [RHEA:54128]
Member. Genes: Fut7 (OREMEL_R06427, A0A7L3N9M0)
  an N-acetyl-alpha-neuraminyl-(2->3)-beta-D-galactosyl-(1->4)-N-acetyl-beta-D-glucosaminyl derivative + GDP-beta-L-fucose = an alpha-Neu5Ac-(2->3)-beta-D-Gal-(1->4)-[alpha-L-Fuc-(1->3)]-beta-D-GlcNAc derivative + GDP + H(+) [RHEA:56076]
Member: 4-galactosyl-N-acetylglucosaminide 3-alpha-L-fucosyltransferase (EC 2.4.1.152); 3-galactosyl-N-acetylglucosaminide 4-alpha-L-fucosyltransferase (EC 2.4.1.65). Genes: Fut3 (OREMEL_R10551, A0A7L3NL25)
  an N-acetyl-alpha-neuraminyl-(2->3)-beta-D-galactosyl-(1->4)-N-acetyl-beta-D-glucosaminyl derivative + GDP-beta-L-fucose = an alpha-Neu5Ac-(2->3)-beta-D-Gal-(1->4)-[alpha-L-Fuc-(1->3)]-beta-D-GlcNAc derivative + GDP + H(+) [RHEA:56076]
  a beta-D-galactosyl-(1->4)-N-acetyl-beta-D-glucosaminyl derivative + GDP-beta-L-fucose = a beta-D-galactosyl-(1->4)-[alpha-L-fucosyl-(1->3)]-N-acetyl-beta-D-glucosaminyl derivative + GDP + H(+) [RHEA:14257]
  an alpha-Neu5Ac-(2->3)-beta-D-Gal-(1->4)-beta-D-GlcNAc-(1->3)-beta-D-Gal-(1->4)-[alpha-L-Fuc-(1->3)]-beta-D-GlcNAc derivative + GDP-beta-L-fucose = an alpha-Neu5Ac-(2->3)-beta-D-Gal-(1->4)-[alpha-L-Fuc-(1->3)]-beta-D-GlcNAc-(1->3)-beta-D-Gal-(1->4)-[alpha-L-Fuc-(1->3)]-beta-D-GlcNAc derivative + GDP + H(+) [RHEA:52864]
  beta-D-galactosyl-(1->4)-N-acetyl-D-glucosamine + GDP-beta-L-fucose = beta-D-galactosyl-(1->4)-[alpha-L-fucosyl-(1->3)]-N-acetyl-D-glucosamine + GDP + H(+) [RHEA:62824]
  a beta-D-galactosyl-(1->3)-N-acetyl-beta-D-glucosaminyl derivative + GDP-beta-L-fucose = a beta-D-galactosyl-(1->3)-[alpha-L-fucosyl-(1->4)]-N-acetyl-beta-D-glucosaminyl derivative + GDP + H(+) [RHEA:23628]
  an alpha-Neu5Ac-(2->3)-beta-D-Gal-(1->3)-D-GlcNAc derivative + GDP-beta-L-fucose = an alpha-Neu5Ac-(2->3)-beta-D-Gal-(1->3)-[alpha-L-Fuc-(1->4)]-beta-D-GlcNAc derivative + GDP + H(+) [RHEA:62904]
Member: 4-galactosyl-N-acetylglucosaminide 3-alpha-L-fucosyltransferase (EC 2.4.1.152). Genes: Fut9 (OREMEL_R13225, A0A7L3N477)
  an N-acetyl-alpha-neuraminyl-(2->3)-beta-D-galactosyl-(1->4)-N-acetyl-beta-D-glucosaminyl derivative + GDP-beta-L-fucose = an alpha-Neu5Ac-(2->3)-beta-D-Gal-(1->4)-[alpha-L-Fuc-(1->3)]-beta-D-GlcNAc derivative + GDP + H(+) [RHEA:56076]
  a beta-D-galactosyl-(1->4)-N-acetyl-beta-D-glucosaminyl derivative + GDP-beta-L-fucose = a beta-D-galactosyl-(1->4)-[alpha-L-fucosyl-(1->3)]-N-acetyl-beta-D-glucosaminyl derivative + GDP + H(+) [RHEA:14257]
  an alpha-Neu5Ac-(2->3)-beta-D-Gal-(1->4)-beta-D-GlcNAc-(1->3)-beta-D-Gal-(1->4)-beta-D-GlcNAc derivative + GDP-beta-L-fucose = an alpha-Neu5Ac-(2->3)-beta-D-Gal-(1->4)-beta-D-GlcNAc-(1->3)-beta-D-Gal-(1->4)-[alpha-L-Fuc-(1->3)]-beta-D-GlcNAc derivative + GDP + H(+) [RHEA:68044]
  a neolactoside nLc4Cer + GDP-beta-L-fucose = a neolactoside III(3)-alpha-Fuc-nLc4Cer + GDP + H(+) [RHEA:48376]
  alpha-N-glycoloylneuraminosyl-(2->3)-beta-D-galactosyl-(1->4)-N-acetyl-beta-D-glucosaminyl-(1->3)-beta-D-galactosyl-(1->4)-N-acetyl-beta-D-glucosaminyl-(1->3)-beta-D-galactosyl-(1->4)-beta-D-glucosyl-(1<->1')-ceramide + GDP-beta-L-fucose = alpha-N-glycoloylneuraminosyl-(2->3)-beta-D-galactosyl-(1->4)-N-acetyl-beta-D-glucosaminyl-(1->3)-beta-D-galactosyl-(1->4)-[alpha-L-fucosyl-(1->3)]-N-acetyl-beta-D-glucosaminyl-(1->3)-beta-D-galactosyl-(1->4)-beta-D-glucosyl-(1<->1')-ceramide + GDP + H(+) [RHEA:48388]
  an alpha-L-Fuc-(1->2)-beta-D-Gal-(1->4)-beta-D-GlcNAc derivative + GDP-beta-L-fucose = an alpha-L-Fuc-(1->2)-beta-D-Gal-(1->4)-[alpha-L-Fuc-(1->3)]-beta-D-GlcNAc derivative + GDP + H(+) [RHEA:77191]
  alpha-D-galactosyl-(1->3)-beta-D-galactosyl-(1->4)-N-acetyl-beta-D-glucosaminyl-(1->3)-beta-D-galactosyl-(1->4)-beta-D-glucosyl-(1<->1')-ceramide + GDP-beta-L-fucose = a neolactoside IV(3)-alpha-Gal,III(3)-alpha-Fuc-nLc4Cer + GDP + H(+) [RHEA:48380]
  beta-D-Gal-(1->4)-beta-D-GlcNAc-(1->3)-beta-D-Gal-(1->4)-D-Glc + GDP-beta-L-fucose = beta-D-Gal-(1->4)-[alpha-L-Fuc-(1->3)]-beta-D-GlcNAc-(1->3)-beta-D-Gal-(1->4)-D-Glc + GDP + H(+) [RHEA:77187]
Member. Genes: Uggt1 (OREMEL_R09710, A0A7L3NHP0)
  N(4)-(alpha-D-Man-(1->2)-alpha-D-Man-(1->2)-alpha-D-Man-(1->3)-[alpha-D-Man-(1->2)-alpha-D-Man-(1->3)-[alpha-D-Man-(1->2)-alpha-D-Man-(1->6)]-alpha-D-Man-(1->6)]-beta-D-Man-(1->4)-beta-D-GlcNAc-(1->4)-beta-D-GlcNAc)-L-asparaginyl-[protein] (N-glucan mannose isomer 9A1,2,3B1,2,3) + UDP-alpha-D-glucose = N(4)-(alpha-D-Glc-(1->3)-alpha-D-Man-(1->2)-alpha-D-Man-(1->2)-alpha-D-Man-(1->3)-[alpha-D-Man-(1->2)-alpha-D-Man-(1->3)-[alpha-D-Man-(1->2)-alpha-D-Man-(1->6)]-alpha-D-Man-(1->6)]-beta-D-Man-(1->4)-beta-D-GlcNAc-(1->4)-beta-D-GlcNAc)-L-asparaginyl-[protein] + UDP + H(+) [RHEA:61304]
Member: peptide-O-fucosyltransferase (EC 2.4.1.221). Genes: Fut11 (OREMEL_R02738, A0A7L3MYH5), Fut10 (OREMEL_R08711, A0A7L3NS65), Pofut1 (OREMEL_R02242, A0A7L3NU18)
  L-threonyl-[protein] + GDP-beta-L-fucose = 3-O-(alpha-L-fucosyl)-L-threonyl-[protein] + GDP + H(+) [RHEA:70491]
  L-seryl-[protein] + GDP-beta-L-fucose = 3-O-(alpha-L-fucosyl)-L-seryl-[protein] + GDP + H(+) [RHEA:63644]
Member: polyprenal reductase (EC 1.3.1.94); 3-oxo-5alpha-steroid 4-dehydrogenase (NADP(+)) (EC 1.3.1.22). Genes: Srd5a3 (OREMEL_R10816, A0A7L3N7V6)
  a di-trans,poly-cis-dolichal + NADP(+) = a di-trans,poly-cis-polyprenal + NADPH + H(+) [RHEA:80727]
  a 3-oxo-5alpha-steroid + NADP(+) = a 3-oxo-Delta(4)-steroid + NADPH + H(+) [RHEA:54384]
  androst-4-ene-3,17-dione + NADPH + H(+) = 5alpha-androstan-3,17-dione + NADP(+) [RHEA:50816]
  17beta-hydroxy-5alpha-androstan-3-one + NADP(+) = testosterone + NADPH + H(+) [RHEA:50820]
Other members. Genes: B4galt3 (OREMEL_R09059, A0A7L3MVN6), Ext1 (OREMEL_R03795, A0A7L3MVY2), Tusc3 (OREMEL_R11454, A0A7L3MYE7), B4galt4 (OREMEL_R13042, A0A7L3N096), Galnt4 (OREMEL_R13179, A0A7L3N1L9), Magt1 (OREMEL_R00394, A0A7L3N3G5), Alg9 (OREMEL_R10420, A0A7L3N4X1), Tmtc3 (OREMEL_R10439, A0A7L3N6P1), Tmtc2 (OREMEL_R02402, A0A7L3N746), Dpm2 (OREMEL_R02802, A0A7L3N977), Galnt18 (OREMEL_R03804, A0A7L3NJQ3), Galnt8 (OREMEL_R11498, A0A7L3NL12), Galnt6 (OREMEL_R11051, A0A7L3NL22), Tmtc4 (OREMEL_R08978, A0A7L3NN92), Ddost (OREMEL_R05665, A0A7L3NNH9), Ogt (OREMEL_R07916, A0A7L3NSU4), Alg8 (OREMEL_R02119, A0A7L3NTF3), Rpn1 (OREMEL_R07849, A0A7L3NWL8)
